Arginine and proline metabolism - Dyella thiooxydans
KEGG pathway dtx00330
Organism: Dyella thiooxydans (Prokaryotes > Bacteria > other Gammaproteobacteria > Dyella)
Genes are placed on KEGG's reference pathway by orthology. The organism may not use every step.
Class: Metabolism > Amino acid metabolism

[Proline biosynthesis, glutamate => proline (module M00015, complete in this genome)]
(1) L-Glutamate => L-Glutamyl 5-phosphate. ATP + L-Glutamate <=> ADP + L-Glutamyl 5-phosphate (R00239, EC 2.7.2.11). Catalysed by glutamate 5-kinase: ATSB10_16270, ATSB10_16280.
(2) L-Glutamyl 5-phosphate => L-Glutamate 5-semialdehyde. L-Glutamate 5-semialdehyde + Orthophosphate + NADP+ <=> L-Glutamyl 5-phosphate + NADPH + H+ (R03313, EC 1.2.1.41). Catalysed by glutamate-5-semialdehyde dehydrogenase: ATSB10_16260.
(3) L-Glutamate 5-semialdehyde <=> (S)-1-Pyrroline-5-carboxylate. L-Glutamate 5-semialdehyde <=> (S)-1-Pyrroline-5-carboxylate + H2O (R03314). Non-enzymatic.
(4) (S)-1-Pyrroline-5-carboxylate <=> L-Proline. L-Proline + NADP+ <=> (S)-1-Pyrroline-5-carboxylate + NADPH + H+ (R01251, EC 1.5.1.2). Catalysed by pyrroline-5-carboxylate reductase: ATSB10_21790.

[Proline degradation, proline => glutamate (module M00970, complete in this genome)]
(1) L-Proline => (S)-1-Pyrroline-5-carboxylate. L-Proline + Quinone <=> (S)-1-Pyrroline-5-carboxylate + Hydroquinone (R01253, EC 1.5.5.2). Catalysed by RHH-type transcriptional regulator, proline utilization regulon repressor / proline dehydrogenase / delta 1-pyrroline-5-carboxylate dehydrogenase: ATSB10_25870.
(2) (S)-1-Pyrroline-5-carboxylate <=> L-Glutamate 5-semialdehyde. L-Glutamate 5-semialdehyde <=> (S)-1-Pyrroline-5-carboxylate + H2O (R03314). Non-enzymatic.
(3) L-Glutamate 5-semialdehyde => L-Glutamate. L-Glutamate 5-semialdehyde + NADP+ + H2O <=> L-Glutamate + NADPH + H+ (R13148, EC 1.2.1.88). Catalysed by 1-pyrroline-5-carboxylate dehydrogenase: ATSB10_15500; RHH-type transcriptional regulator, proline utilization regulon repressor / proline dehydrogenase / delta 1-pyrroline-5-carboxylate dehydrogenase: ATSB10_25870.

[Polyamine biosynthesis, arginine => agmatine => putrescine => spermidine (module M00133, partly present)]
(1) L-Arginine => Agmatine. L-Arginine <=> Agmatine + CO2 (R00566, EC 4.1.1.19). Catalysed by arginine decarboxylase: ATSB10_30580.
(2) Agmatine => Putrescine. Reaction R01157. No gene is listed for this step.
(3) New starting compound: S-Adenosyl-L-methionine => S-Adenosylmethioninamine. S-Adenosyl-L-methionine + H+ <=> S-Adenosylmethioninamine + CO2 (R00178, EC 4.1.1.50). Catalysed by S-adenosylmethionine decarboxylase: ATSB10_24360.
(4) S-Adenosylmethioninamine + Putrescine => Spermidine. S-Adenosylmethioninamine + Putrescine <=> 5'-Methylthioadenosine + Spermidine (R01920, EC 2.5.1.16). Catalysed by spermidine synthase: ATSB10_30570.

[Further reactions]
- gamma-L-Glutamylputrescine => gamma-Glutamyl-gamma-aminobutyraldehyde. gamma-L-Glutamylputrescine + H2O + Oxygen <=> gamma-Glutamyl-gamma-aminobutyraldehyde + Ammonia + Hydrogen peroxide (R07415, EC 1.4.3.-). Catalysed by gamma-glutamylputrescine oxidase: ATSB10_11150.
- (S)-1-Pyrroline-5-carboxylate <=> L-Proline. L-Proline + NAD+ <=> (S)-1-Pyrroline-5-carboxylate + NADH + H+ (R01248, EC 1.5.1.2). Catalysed by pyrroline-5-carboxylate reductase: ATSB10_21790.
- L-Arginine => L-Ornithine. L-Arginine + H2O <=> L-Ornithine + Urea (R00551, EC 3.5.3.1). Catalysed by arginase: ATSB10_35590.
- 4-Guanidinobutanamide => 4-Guanidinobutanoate. 4-Guanidinobutanamide + H2O <=> 4-Guanidinobutanoate + Ammonia (R03180, EC 3.5.1.4). Catalysed by amidase: ATSB10_14100.
- N-Carbamoylputrescine => Putrescine. N-Carbamoylputrescine + H2O <=> Putrescine + CO2 + Ammonia (R01152, EC 3.5.1.53). Catalysed by N-carbamoylputrescine amidase: ATSB10_09220.
- L-Glutamate 5-semialdehyde => L-Glutamate. L-Glutamate 5-semialdehyde + NAD+ + H2O <=> L-Glutamate + NADH + H+ (R00245, EC 1.2.1.88). Catalysed by 1-pyrroline-5-carboxylate dehydrogenase: ATSB10_15500; RHH-type transcriptional regulator, proline utilization regulon repressor / proline dehydrogenase / delta 1-pyrroline-5-carboxylate dehydrogenase: ATSB10_25870.
- (S)-1-Pyrroline-5-carboxylate => L-Glutamate. (S)-1-Pyrroline-5-carboxylate + NAD+ + 2 H2O <=> L-Glutamate + NADH + H+ (R00707, EC 1.2.1.88). Catalysed by 1-pyrroline-5-carboxylate dehydrogenase: ATSB10_15500; RHH-type transcriptional regulator, proline utilization regulon repressor / proline dehydrogenase / delta 1-pyrroline-5-carboxylate dehydrogenase: ATSB10_25870.
- L-Proline => Hydroxyproline. L-Proline + 2-Oxoglutarate + Oxygen <=> Hydroxyproline + Succinate + CO2 (R01252, EC 1.14.11.2). Catalysed by prolyl 4-hydroxylase: ATSB10_34090.
- L-1-Pyrroline-3-hydroxy-5-carboxylate => Hydroxyproline. Hydroxyproline + NAD+ <=> L-1-Pyrroline-3-hydroxy-5-carboxylate + NADH + H+ (R03291, EC 1.5.1.2). Catalysed by pyrroline-5-carboxylate reductase: ATSB10_21790.
- L-1-Pyrroline-3-hydroxy-5-carboxylate => Hydroxyproline. Hydroxyproline + NADP+ <=> L-1-Pyrroline-3-hydroxy-5-carboxylate + NADPH + H+ (R03293, EC 1.5.1.2). Catalysed by pyrroline-5-carboxylate reductase: ATSB10_21790.
- L-4-Hydroxyglutamate semialdehyde => L-erythro-4-Hydroxyglutamate. L-erythro-4-Hydroxyglutamate + NADH + H+ <=> L-4-Hydroxyglutamate semialdehyde + NAD+ + H2O (R05051, EC 1.2.1.88). Catalysed by 1-pyrroline-5-carboxylate dehydrogenase: ATSB10_15500; RHH-type transcriptional regulator, proline utilization regulon repressor / proline dehydrogenase / delta 1-pyrroline-5-carboxylate dehydrogenase: ATSB10_25870.
- L-erythro-4-Hydroxyglutamate => (4R)-4-Hydroxy-2-oxoglutarate. L-erythro-4-Hydroxyglutamate + 2-Oxoglutarate <=> (4R)-4-Hydroxy-2-oxoglutarate + L-Glutamate (R05052, EC 2.6.1.1). Catalysed by aspartate aminotransferase: ATSB10_02080.
- L-1-Pyrroline-3-hydroxy-5-carboxylate => L-erythro-4-Hydroxyglutamate. L-1-Pyrroline-3-hydroxy-5-carboxylate + NAD+ + 2 H2O <=> L-erythro-4-Hydroxyglutamate + NADH + H+ (R04444, EC 1.2.1.88). Catalysed by 1-pyrroline-5-carboxylate dehydrogenase: ATSB10_15500; RHH-type transcriptional regulator, proline utilization regulon repressor / proline dehydrogenase / delta 1-pyrroline-5-carboxylate dehydrogenase: ATSB10_25870.
- L-1-Pyrroline-3-hydroxy-5-carboxylate => L-erythro-4-Hydroxyglutamate. L-1-Pyrroline-3-hydroxy-5-carboxylate + NADP+ + 2 H2O <=> L-erythro-4-Hydroxyglutamate + NADPH + H+ (R04445, EC 1.2.1.88). Catalysed by 1-pyrroline-5-carboxylate dehydrogenase: ATSB10_15500; RHH-type transcriptional regulator, proline utilization regulon repressor / proline dehydrogenase / delta 1-pyrroline-5-carboxylate dehydrogenase: ATSB10_25870.
- Peptide => L-Proline. Peptide + H2O <=> L-Proline + Peptide (R00135, EC 3.4.11.5). Catalysed by proline iminopeptidase: ATSB10_18400, ATSB10_20360, ATSB10_26460.

[Modules complete in this genome]
- Proline biosynthesis, glutamate => proline (M00015)
- Proline degradation, proline => glutamate (M00970)
